Multi-process regulation > circadian clock system > morning element regulation > activation factor (LWD)
Musa acuminata, MapMan bin assignment (PLAZA 5.0)

Identifier: 27.1.5.1
Parent bin: Multi-process regulation > circadian clock system > morning element regulation

Genes assigned to this bin (2):
- Ma06_g13330
- Ma10_g17330
